One subsystem of Lelliottia_amnigena_S20_bc20__testmultiplegenomes_RAST_fbamodel_SEED_model (TheMEMOLab/SalmonMicrobialGenomeAtlas_SMGA), a genome-scale metabolic model of Lelliottia amnigena: 17 reactions and 60 genes.
The model file names no subsystems; reactions are grouped by the subsystem or pathway that their identifiers have in BiGG, VMH, KEGG or MetaCyc, so a group may be only a fragment of its pathway.

reaction | equation | compartment | EC | gene rule | PMID
NADPH:NAD+ oxidoreductase (B-specific) | NAD + NADPH => NADH + NADP | cytosol_0 | 1.6.1.1, 1.6.1.2, 1.6.1.3 | (Lelliottia_amnigena_S20_bc20__testmultiplegenomes.RAST.CDS.6659 or Lelliottia_amnigena_S20_bc20__testmultiplegenomes.RAST.CDS.6661 or Lelliottia_amnigena_S20_bc20__testmultiplegenomes.RAST.CDS.6665 or Lelliottia_amnigena_S20_bc20__testmultiplegenomes.RAST.CDS.6666 or Lelliottia_amnigena_S20_bc20__testmultiplegenomes.RAST.CDS.6662 or Lelliottia_amnigena_S20_bc20__testmultiplegenomes.RAST.CDS.6663 or Lelliottia_amnigena_S20_bc20__testmultiplegenomes.RAST.CDS.6664) or Lelliottia_amnigena_S20_bc20__testmultiplegenomes.RAST.CDS.4096 or (Lelliottia_amnigena_S20_bc20__testmultiplegenomes.RAST.CDS.6663 or Lelliottia_amnigena_S20_bc20__testmultiplegenomes.RAST.CDS.6662 or Lelliottia_amnigena_S20_bc20__testmultiplegenomes.RAST.CDS.6664 or Lelliottia_amnigena_S20_bc20__testmultiplegenomes.RAST.CDS.6666 or Lelliottia_amnigena_S20_bc20__testmultiplegenomes.RAST.CDS.6665 or Lelliottia_amnigena_S20_bc20__testmultiplegenomes.RAST.CDS.6659 or Lelliottia_amnigena_S20_bc20__testmultiplegenomes.RAST.CDS.6661) or (Lelliottia_amnigena_S20_bc20__testmultiplegenomes.RAST.CDS.6655 or Lelliottia_amnigena_S20_bc20__testmultiplegenomes.RAST.CDS.6653 or Lelliottia_amnigena_S20_bc20__testmultiplegenomes.RAST.CDS.6654 or Lelliottia_amnigena_S20_bc20__testmultiplegenomes.RAST.CDS.6656 or Lelliottia_amnigena_S20_bc20__testmultiplegenomes.RAST.CDS.6658 or Lelliottia_amnigena_S20_bc20__testmultiplegenomes.RAST.CDS.6657) | -
ATP:NAD+ 2'-phosphotransferase | ATP + NAD <=> NADP + ADP + H+ | cytosol_0 | 2.7.1.23 | Lelliottia_amnigena_S20_bc20__testmultiplegenomes.RAST.CDS.2281 or Lelliottia_amnigena_S20_bc20__testmultiplegenomes.RAST.CDS.2280 | -
glycerone phosphate iminosuccinate alkyltransferase cyclizing | Glycerone-phosphate + Iminoaspartate => 2 H2O + Phosphate + Quinolinate | cytosol_0 | 2.5.1.72 | Lelliottia_amnigena_S20_bc20__testmultiplegenomes.RAST.CDS.8018 or Lelliottia_amnigena_S20_bc20__testmultiplegenomes.RAST.CDS.8020 or Lelliottia_amnigena_S20_bc20__testmultiplegenomes.RAST.CDS.8019 | -
Nicotinate nucleotide pyrophosphate phosphoribosyltransferase carboxylating | H+ + PRPP + Quinolinate => CO2 + PPi + Nicotinate ribonucleotide | cytosol_0 | 2.4.2.19 | Lelliottia_amnigena_S20_bc20__testmultiplegenomes.RAST.CDS.5123 or Lelliottia_amnigena_S20_bc20__testmultiplegenomes.RAST.CDS.5125 or Lelliottia_amnigena_S20_bc20__testmultiplegenomes.RAST.CDS.5126 or Lelliottia_amnigena_S20_bc20__testmultiplegenomes.RAST.CDS.5122 or Lelliottia_amnigena_S20_bc20__testmultiplegenomes.RAST.CDS.5124 | -
Nicotinate D-ribonucleotide phosphohydrolase | H2O + Nicotinate ribonucleotide => Phosphate + Nicotinate D-ribonucleoside | cytosol_0 | 3.1.3.5 | (Lelliottia_amnigena_S20_bc20__testmultiplegenomes.RAST.CDS.2626 or Lelliottia_amnigena_S20_bc20__testmultiplegenomes.RAST.CDS.2627) or (Lelliottia_amnigena_S20_bc20__testmultiplegenomes.RAST.CDS.77 or Lelliottia_amnigena_S20_bc20__testmultiplegenomes.RAST.CDS.79 or Lelliottia_amnigena_S20_bc20__testmultiplegenomes.RAST.CDS.7657 or Lelliottia_amnigena_S20_bc20__testmultiplegenomes.RAST.CDS.7658 or Lelliottia_amnigena_S20_bc20__testmultiplegenomes.RAST.CDS.76 or Lelliottia_amnigena_S20_bc20__testmultiplegenomes.RAST.CDS.78 or Lelliottia_amnigena_S20_bc20__testmultiplegenomes.RAST.CDS.7659) or (Lelliottia_amnigena_S20_bc20__testmultiplegenomes.RAST.CDS.4071 or Lelliottia_amnigena_S20_bc20__testmultiplegenomes.RAST.CDS.916 or Lelliottia_amnigena_S20_bc20__testmultiplegenomes.RAST.CDS.914 or Lelliottia_amnigena_S20_bc20__testmultiplegenomes.RAST.CDS.2626 or Lelliottia_amnigena_S20_bc20__testmultiplegenomes.RAST.CDS.915 or Lelliottia_amnigena_S20_bc20__testmultiplegenomes.RAST.CDS.4070 or Lelliottia_amnigena_S20_bc20__testmultiplegenomes.RAST.CDS.2627) | -
Nicotinate D-ribonucleoside:orthophosphate ribosyltransferase | Phosphate + Nicotinate D-ribonucleoside <=> H+ + Niacin + Ribose 1-phosphate | cytosol_0 | 2.4.2.1 | Lelliottia_amnigena_S20_bc20__testmultiplegenomes.RAST.CDS.5379 | -
nicotinic acid mononucleotide pyrophosphorylase | H2O + ATP + PRPP + Niacin => ADP + Phosphate + PPi + H+ + Nicotinate ribonucleotide | cytosol_0 | 2.4.2.11, 6.3.4.21 | Lelliottia_amnigena_S20_bc20__testmultiplegenomes.RAST.CDS.7571 or Lelliottia_amnigena_S20_bc20__testmultiplegenomes.RAST.CDS.7573 or Lelliottia_amnigena_S20_bc20__testmultiplegenomes.RAST.CDS.7572 or Lelliottia_amnigena_S20_bc20__testmultiplegenomes.RAST.CDS.7570 | -
Nicotinamide-D-ribonucleotide amidohydrolase | H2O + Nicotinamide ribonucleotide <=> NH3 + Nicotinate ribonucleotide | cytosol_0 | 3.5.1.42 | Lelliottia_amnigena_S20_bc20__testmultiplegenomes.RAST.CDS.2498 or Lelliottia_amnigena_S20_bc20__testmultiplegenomes.RAST.CDS.2499 or Lelliottia_amnigena_S20_bc20__testmultiplegenomes.RAST.CDS.2408 or Lelliottia_amnigena_S20_bc20__testmultiplegenomes.RAST.CDS.2409 | -
ATP:nicotinamide-nucleotide adenylyltransferase | ATP + Nicotinate ribonucleotide <=> PPi + Deamido-NAD | cytosol_0 | 2.7.7.1, 2.7.7.18 | Lelliottia_amnigena_S20_bc20__testmultiplegenomes.RAST.CDS.8140 | -
deamido NAD plus ammonia ligase AMP forming | ATP + NH3 + Deamido-NAD => NAD + PPi + AMP + 2 H+ | cytosol_0 | 6.3.1.5, 6.3.5.1 | Lelliottia_amnigena_S20_bc20__testmultiplegenomes.RAST.CDS.7056 | -
Nicotinate D ribonucleotide diphosphate phosphoribosyltransferase | PPi + Nicotinate ribonucleotide <=> PRPP + Niacin | cytosol_0 | 2.4.2.11 | Lelliottia_amnigena_S20_bc20__testmultiplegenomes.RAST.CDS.7570 or Lelliottia_amnigena_S20_bc20__testmultiplegenomes.RAST.CDS.7572 or Lelliottia_amnigena_S20_bc20__testmultiplegenomes.RAST.CDS.7571 or Lelliottia_amnigena_S20_bc20__testmultiplegenomes.RAST.CDS.7573 | -
N-Ribosylnicotinamide:orthophosphate ribosyltransferase | Phosphate + N-Ribosylnicotinamide <=> H+ + Nicotinamide + Ribose 1-phosphate | cytosol_0 | 2.4.2.1 | Lelliottia_amnigena_S20_bc20__testmultiplegenomes.RAST.CDS.5379 | -
Nicotinamide amidohydrolase | H2O + Nicotinamide => NH3 + Niacin | cytosol_0 | 3.5.1.19, 3.5.1.4 | Lelliottia_amnigena_S20_bc20__testmultiplegenomes.RAST.CDS.7124 or Lelliottia_amnigena_S20_bc20__testmultiplegenomes.RAST.CDS.7123 | -
NAD+ phosphohydrolase | H2O + NAD => AMP + 2 H+ + Nicotinamide ribonucleotide | cytosol_0 | 3.6.1.22, 3.6.1.9 | Lelliottia_amnigena_S20_bc20__testmultiplegenomes.RAST.CDS.4715 or Lelliottia_amnigena_S20_bc20__testmultiplegenomes.RAST.CDS.4714 or Lelliottia_amnigena_S20_bc20__testmultiplegenomes.RAST.CDS.4713 | -
Nicotinamide ribonucleotide phosphohydrolase | H2O + Nicotinamide ribonucleotide => Phosphate + N-Ribosylnicotinamide | cytosol_0 | 3.1.3.5 | (Lelliottia_amnigena_S20_bc20__testmultiplegenomes.RAST.CDS.4806 or Lelliottia_amnigena_S20_bc20__testmultiplegenomes.RAST.CDS.4805 or Lelliottia_amnigena_S20_bc20__testmultiplegenomes.RAST.CDS.4804) or (Lelliottia_amnigena_S20_bc20__testmultiplegenomes.RAST.CDS.7658 or Lelliottia_amnigena_S20_bc20__testmultiplegenomes.RAST.CDS.76 or Lelliottia_amnigena_S20_bc20__testmultiplegenomes.RAST.CDS.78 or Lelliottia_amnigena_S20_bc20__testmultiplegenomes.RAST.CDS.7659 or Lelliottia_amnigena_S20_bc20__testmultiplegenomes.RAST.CDS.79 or Lelliottia_amnigena_S20_bc20__testmultiplegenomes.RAST.CDS.77 or Lelliottia_amnigena_S20_bc20__testmultiplegenomes.RAST.CDS.7657) or (Lelliottia_amnigena_S20_bc20__testmultiplegenomes.RAST.CDS.2627 or Lelliottia_amnigena_S20_bc20__testmultiplegenomes.RAST.CDS.2626) | -
ATP:N-ribosylnicotinamide 5'-phosphotransferase | ATP + N-Ribosylnicotinamide => ADP + H+ + Nicotinamide ribonucleotide | cytosol_0 | 2.7.1.22 | Lelliottia_amnigena_S20_bc20__testmultiplegenomes.RAST.CDS.5372 or Lelliottia_amnigena_S20_bc20__testmultiplegenomes.RAST.CDS.5373 or Lelliottia_amnigena_S20_bc20__testmultiplegenomes.RAST.CDS.5371 | -
ATP:nicotinamide-nucleotide adenylyltransferase | ATP + Nicotinamide ribonucleotide => NAD + PPi | cytosol_0 | 2.7.7.1, 2.7.7.18 | (Lelliottia_amnigena_S20_bc20__testmultiplegenomes.RAST.CDS.5371 or Lelliottia_amnigena_S20_bc20__testmultiplegenomes.RAST.CDS.5372 or Lelliottia_amnigena_S20_bc20__testmultiplegenomes.RAST.CDS.5373) or Lelliottia_amnigena_S20_bc20__testmultiplegenomes.RAST.CDS.8140 | -

Subsystem: Nicotinate and nicotinamide metabolism